MapMan bin: Protein translocation > endoplasmic reticulum > co-translational insertion system > SRP (signal recognition particle) complex
Species: Fragaria vesca
Database: MapMan bin assignment (PLAZA 5.0)
Identifier: 23.3.1.1
Parent bin: Protein translocation > endoplasmic reticulum > co-translational insertion system
Child terms with annotated genes: Protein translocation > endoplasmic reticulum > co-translational insertion system > SRP (signal recognition particle) complex > component SRP19 (1); Protein translocation > endoplasmic reticulum > co-translational insertion system > SRP (signal recognition particle) complex > component SRP72 (1); Protein translocation > endoplasmic reticulum > co-translational insertion system > SRP (signal recognition particle) complex > component SRP9 (1); Protein translocation > endoplasmic reticulum > co-translational insertion system > SRP (signal recognition particle) complex > component SRP14 (1); Protein translocation > endoplasmic reticulum > co-translational insertion system > SRP (signal recognition particle) complex > component SRP54 (3); Protein translocation > endoplasmic reticulum > co-translational insertion system > SRP (signal recognition particle) complex > component SRP68 (1)

Protein translocation > endoplasmic reticulum > co-translational insertion system > SRP (signal recognition particle) complex > component SRP19 (1):
FvH4_4g21210

Protein translocation > endoplasmic reticulum > co-translational insertion system > SRP (signal recognition particle) complex > component SRP72 (1):
- FvH4_4g24580

Protein translocation > endoplasmic reticulum > co-translational insertion system > SRP (signal recognition particle) complex > component SRP9 (1):
- FvH4_2g22310

Protein translocation > endoplasmic reticulum > co-translational insertion system > SRP (signal recognition particle) complex > component SRP14 (1):
FvH4_5g22590

Protein translocation > endoplasmic reticulum > co-translational insertion system > SRP (signal recognition particle) complex > component SRP54 (3):
FvH4_2g33430, FvH4_5g33730, FvH4_6g09610

Protein translocation > endoplasmic reticulum > co-translational insertion system > SRP (signal recognition particle) complex > component SRP68 (1):
- FvH4_5g09400
